WDR3: predicted functional interactions
Reactome functional interaction network. Organism: Homo sapiens.

- WDR3 has a predicted functional interaction (classifier score) with AATF (0.95), BYSL (0.91), DIMT1 (0.96), DNTTIP2 (0.97), MRPS12 (0.89), NAT10 (0.96), NGDN (0.96), NOL10 (0.89), NOL7 (0.88), NPM1 (0.90), PNO1 (0.98), RPS19 (0.89), RPS27A (0.88), RPS4X (0.93), SRFBP1 (0.89).